DTDP-L-rhamnose biosynthesis in Trinickia terrae

Class: Carbohydrate biosynthesis. Proteins placed by automatic annotation (unreviewed entries).

Member: dTDP-4-dehydrorhamnose 3,5-epimerase (EC 5.1.3.13). Genes: rfbC (FAZ69_04975, A0A4U1IDP5)
  dTDP-4-dehydro-6-deoxy-alpha-D-glucose = dTDP-4-dehydro-beta-L-rhamnose [RHEA:16969]
Member: dTDP-4-dehydrorhamnose reductase (EC 1.1.1.133). Genes: rfbD (FAZ69_04970, A0A4U1IDR1), FAZ69_32785 (A0A4V5PGQ6)
  dTDP-beta-L-rhamnose + NADP(+) = dTDP-4-dehydro-beta-L-rhamnose + NADPH + H(+) [RHEA:21796]
